1,4-dihydroxy-2-naphthoate biosynthesis in Vagococcus penaei

Class: Quinol/quinone metabolism. Proteins placed by automatic annotation (unreviewed entries).

Sub-pathway: 1,4-dihydroxy-2-naphthoate from chorismate
Step 2 of 7: 2-succinyl-5-enolpyruvyl-6-hydroxy-3-cyclohexene-1-carboxylic-acid synthase (EC 2.2.1.9). Genes: menD (BW732_05295, A0A1Q2D5X2)
  isochorismate + 2-oxoglutarate + H(+) = 5-enolpyruvoyl-6-hydroxy-2-succinyl-cyclohex-3-ene-1-carboxylate + CO2 [RHEA:25593]
Step 3 of 7: 2-succinyl-6-hydroxy-2,4-cyclohexadiene-1-carboxylate synthase (EC 4.2.99.20). Genes: menH (BW732_05290, A0A1Q2D5N5)
  5-enolpyruvoyl-6-hydroxy-2-succinyl-cyclohex-3-ene-1-carboxylate = (1R,6R)-6-hydroxy-2-succinyl-cyclohexa-2,4-diene-1-carboxylate + pyruvate [RHEA:25597]
Step 5 of 7: o-succinylbenzoate--CoA ligase (EC 6.2.1.26). Genes: menE (BW732_05305, A0A1Q2D5V9)
  2-succinylbenzoate + ATP + CoA = 2-succinylbenzoyl-CoA + AMP + diphosphate [RHEA:17009]
Step 6 of 7: 1,4-dihydroxy-2-naphthoyl-CoA synthase (EC 4.1.3.36). Genes: menB (BW732_05310, A0A1Q2D5S9)
  2-succinylbenzoyl-CoA + H(+) = 1,4-dihydroxy-2-naphthoyl-CoA + H2O [RHEA:26562]

Not placed at a step:
Other members. Genes: BW732_05285 (A0A1Q2D5Q4)
